# PRPP Biosynthesis (SMP0440338)

Organism: Megasphaera elsdenii DSM 20460
Category: Metabolite Pathway / Metabolic
Propagated by homology from SMP0000926

## Summary
The biosynthesis of phosphoribosyl pyrophosphate begins as a product of the pentose phosphate and D-ribose 5-phosphate interaction. When catalyzed with a phosphopentomutase, the product is a ribose 1-phosphate. Ribose 1-phosphate can interact spontaneously with ATP resulting in a release of hydrogen ion, ADP and a ribose 1,5-biphosphate. Ribose 1,5-biphosphate is then phosphorylated through a ribose 1,5-bisphosphokinase resulting in the release of ADP and phosphoribosyl pyrophosphate. Phosphoribosyl pyrophosphate will then participate in the purine nucleotides de novo biosynthesis pathway. Alternatively pentose phosphate and D-ribose 5-phosphate's interaction can be phosphorylated through an ATP driven ribose-phosphate diphosphokinase resulting in a release of a hydrogen ion, an AMP and a phosphoribosyl pyrophosphate which will again participate in the purine nucleotides de novo biosynthesis pathway.

## Reactions among these elements
1. D-Ribose 5-phosphate => Ribose 1-phosphate; enzyme:  phosphopentomutase

## Compounds and other labels in the diagram
D-Ribose 5-phosphate; Magnesium; Phosphate; phosphopentomutase; Phosphoribosyl pyrophosphate; Ribose 1,5-bisphosphate; Ribose 1-phosphate